Pathway: Citrate cycle (TCA cycle) - Rhodococcus oxybenzonivorans
KEGG pathway roz00020
Organism: Rhodococcus oxybenzonivorans (Prokaryotes > Bacteria > Actinomycetota > Rhodococcus)
Derived from the reference map by orthology, which does not show that the pathway is active here.
Class: Metabolism > Carbohydrate metabolism

The citrate cycle (TCA cycle, Krebs cycle) is an important aerobic pathway for the final steps of the oxidation of carbohydrates and fatty acids. The cycle starts with acetyl-CoA, the activated form of acetate, derived from glycolysis and pyruvate oxidation for carbohydrates and from beta oxidation of fatty acids. The two-carbon acetyl group in acetyl-CoA is transferred to the four-carbon compound of oxaloacetate to form the six-carbon compound of citrate. In a series of reactions two carbons in citrate are oxidized to CO2 and the reaction pathway supplies NADH for use in the oxidative phosphorylation and other metabolic processes. The pathway also supplies important precursor metabolites including 2-oxoglutarate. At the end of the cycle the remaining four-carbon part is transformed back to oxaloacetate. According to the genome sequence data, many organisms seem to lack genes for the full cycle, but contain genes for specific segments.

Citrate cycle (TCA cycle, Krebs cycle) (module M00009, complete in this genome):
1. Acetyl-CoA + Oxaloacetate <=> Citrate. Citrate + CoA <=> Acetyl-CoA + H2O + Oxaloacetate (R00351, EC 2.3.3.1). Catalysed by citrate synthase: CBI38_06550, CBI38_06570.
2. Citrate <=> Isocitrate. Citrate <=> cis-Aconitate + H2O (R01325, EC 4.2.1.3). Catalysed by aconitate hydratase A / 2-methylisocitrate dehydratase: CBI38_15690, acnA (CBI38_30885). Then: Isocitrate <=> cis-Aconitate + H2O (R01900, EC 4.2.1.3). Catalysed by aconitate hydratase A / 2-methylisocitrate dehydratase: CBI38_15690, acnA. Alternatively: Citrate <=> Isocitrate (R01324, EC 4.2.1.3). Catalysed by aconitate hydratase A / 2-methylisocitrate dehydratase: CBI38_15690, acnA.
3. Isocitrate => 2-Oxoglutarate. Isocitrate + NADP+ <=> Oxalosuccinate + NADPH + H+ (R01899, EC 1.1.1.42). Catalysed by isocitrate dehydrogenase: CBI38_06650, CBI38_19580. Then: Oxalosuccinate <=> 2-Oxoglutarate + CO2 (R00268, EC 1.1.1.42). Catalysed by isocitrate dehydrogenase: CBI38_06650, CBI38_19580. Alternatively: Isocitrate + NADP+ <=> 2-Oxoglutarate + CO2 + NADPH + H+ (R00267, EC 1.1.1.42). Catalysed by isocitrate dehydrogenase: CBI38_06650, CBI38_19580.
4. 2-Oxoglutarate + Enzyme N6-(lipoyl)lysine => [Dihydrolipoyllysine-residue succinyltransferase] S-succinyldihydrolipoyllysine. 2-Oxoglutarate + Thiamin diphosphate <=> 3-Carboxy-1-hydroxypropyl-ThPP + CO2 (R00621, EC 1.2.4.2). Catalysed by multifunctional 2-oxoglutarate metabolism enzyme: CBI38_20695. Then: 3-Carboxy-1-hydroxypropyl-ThPP + Enzyme N6-(lipoyl)lysine <=> [Dihydrolipoyllysine-residue succinyltransferase] S-succinyldihydrolipoyllysine + Thiamin diphosphate (R03316, EC 1.2.4.2). Catalysed by multifunctional 2-oxoglutarate metabolism enzyme: CBI38_20695. Alternatively: 2-Oxoglutarate + Enzyme N6-(lipoyl)lysine <=> [Dihydrolipoyllysine-residue succinyltransferase] S-succinyldihydrolipoyllysine + CO2 (R01700, EC 1.2.4.2). Catalysed by multifunctional 2-oxoglutarate metabolism enzyme: CBI38_20695.
5. [Dihydrolipoyllysine-residue succinyltransferase] S-succinyldihydrolipoyllysine <=> Succinyl-CoA + Enzyme N6-(dihydrolipoyl)lysine. Succinyl-CoA + Enzyme N6-(dihydrolipoyl)lysine <=> CoA + [Dihydrolipoyllysine-residue succinyltransferase] S-succinyldihydrolipoyllysine (R02570, EC 2.3.1.61). Catalysed by 2-oxoglutarate dehydrogenase E2 component (dihydrolipoamide succinyltransferase): CBI38_01135, CBI38_14215; multifunctional 2-oxoglutarate metabolism enzyme: CBI38_20695.
6. Enzyme N6-(dihydrolipoyl)lysine <=> Enzyme N6-(lipoyl)lysine. Enzyme N6-(dihydrolipoyl)lysine + NAD+ <=> Enzyme N6-(lipoyl)lysine + NADH + H+ (R07618, EC 1.8.1.4). Catalysed by dihydrolipoyl dehydrogenase: CBI38_07445, CBI38_22310, CBI38_29245.
  Alternative to steps 4-5: 2-Oxoglutarate <=> Succinyl-CoA. 2 Reduced ferredoxin + Succinyl-CoA + CO2 + 2 H+ <=> 2 Oxidized ferredoxin + 2-Oxoglutarate + CoA (R01197, EC 1.2.7.11, 1.2.7.3). Catalysed by 2-oxoglutarate/2-oxoacid ferredoxin oxidoreductase subunit alpha: CBI38_27145; 2-oxoglutarate/2-oxoacid ferredoxin oxidoreductase subunit beta: CBI38_27140.
7. Succinyl-CoA <=> Succinate. ATP + Succinate + CoA <=> ADP + Orthophosphate + Succinyl-CoA (R00405, EC 6.2.1.5). Catalysed by succinyl-CoA synthetase alpha subunit: CBI38_23530; succinyl-CoA synthetase beta subunit: CBI38_23535. Alternatively: Succinyl-CoA + Acetate <=> Acetyl-CoA + Succinate (R10343, EC 2.8.3.18). Catalysed by succinyl-CoA:acetate CoA-transferase: CBI38_31675.
8. Succinate <=> Fumarate. Quinone + Succinate <=> Hydroquinone + Fumarate (R02164, EC 1.3.5.1). Catalysed by succinate dehydrogenase flavoprotein subunit: CBI38_12650, CBI38_19535; succinate dehydrogenase iron-sulfur subunit: CBI38_12655, CBI38_19540; succinate dehydrogenase cytochrome b subunit: CBI38_19525; succinate dehydrogenase membrane anchor subunit: CBI38_19530; succinate dehydrogenase flavoprotein subunit: CBI38_34185; succinate dehydrogenase iron-sulfur subunit: CBI38_34190; succinate dehydrogenase subunit C: CBI38_34195; succinate dehydrogenase subunit D: CBI38_34200.
9. Fumarate <=> (S)-Malate. (S)-Malate <=> Fumarate + H2O (R01082, EC 4.2.1.2). Catalysed by fumarate hydratase, class I: CBI38_21145; fumarate hydratase, class II: aspA (CBI38_21995).
10. (S)-Malate => Oxaloacetate. (S)-Malate + NAD+ <=> Oxaloacetate + NADH + H+ (R00342, EC 1.1.1.37). Catalysed by malate dehydrogenase: CBI38_32680. Alternatively: (S)-Malate + Quinone <=> Oxaloacetate + Hydroquinone (R00361, EC 1.1.5.4). Catalysed by malate dehydrogenase (quinone): CBI38_17835.

Pyruvate oxidation, pyruvate => acetyl-CoA (module M00307, complete in this genome):
1. Pyruvate + Thiamin diphosphate => 2-(alpha-Hydroxyethyl)thiamine diphosphate. Pyruvate + Thiamin diphosphate <=> 2-(alpha-Hydroxyethyl)thiamine diphosphate + CO2 (R00014, EC 1.2.4.1). Catalysed by pyruvate dehydrogenase E1 component: CBI38_01140, CBI38_11900, CBI38_14220.
2. 2-(alpha-Hydroxyethyl)thiamine diphosphate + Enzyme N6-(lipoyl)lysine <=> [Dihydrolipoyllysine-residue acetyltransferase] S-acetyldihydrolipoyllysine + Thiamin diphosphate (R03270, EC 1.2.4.1). Catalysed by pyruvate dehydrogenase E1 component: CBI38_01140, CBI38_11900, CBI38_14220.
3. [Dihydrolipoyllysine-residue acetyltransferase] S-acetyldihydrolipoyllysine <=> Acetyl-CoA + Enzyme N6-(dihydrolipoyl)lysine. Acetyl-CoA + Enzyme N6-(dihydrolipoyl)lysine <=> CoA + [Dihydrolipoyllysine-residue acetyltransferase] S-acetyldihydrolipoyllysine (R02569, EC 2.3.1.12). Catalysed by pyruvate dehydrogenase E2 component (dihydrolipoyllysine-residue acetyltransferase): CBI38_12115, CBI38_29240.
  Alternative to steps 1-3: Pyruvate => Acetyl-CoA. Pyruvate + CoA + NAD+ <=> Acetyl-CoA + CO2 + NADH + H+ (R00209, EC 1.2.1.104). Catalysed by pyruvate dehydrogenase E1 component: CBI38_01140, CBI38_11900, CBI38_14220; dihydrolipoyl dehydrogenase: CBI38_07445, CBI38_22310, CBI38_29245; pyruvate dehydrogenase E2 component (dihydrolipoyllysine-residue acetyltransferase): CBI38_12115, CBI38_29240. Alternatively: 2 Reduced ferredoxin + Acetyl-CoA + CO2 + 2 H+ <=> 2 Oxidized ferredoxin + Pyruvate + CoA (R01196, EC 1.2.7.11). Catalysed by 2-oxoglutarate/2-oxoacid ferredoxin oxidoreductase subunit alpha: CBI38_27145; 2-oxoglutarate/2-oxoacid ferredoxin oxidoreductase subunit beta: CBI38_27140.
4. Enzyme N6-(dihydrolipoyl)lysine <=> Enzyme N6-(lipoyl)lysine. Reaction R07618 (CBI38_07445, CBI38_22310, CBI38_29245), as in step 6 of module M00009.

Further reactions:
  Oxaloacetate => Phosphoenolpyruvate. GTP + Oxaloacetate <=> GDP + Phosphoenolpyruvate + CO2 (R00431, EC 4.1.1.32). Catalysed by phosphoenolpyruvate carboxykinase (GTP): CBI38_25420, CBI38_31060.
  Oxaloacetate => Phosphoenolpyruvate. ITP + Oxaloacetate <=> IDP + Phosphoenolpyruvate + CO2 (R00726, EC 4.1.1.32). Catalysed by phosphoenolpyruvate carboxykinase (GTP): CBI38_25420, CBI38_31060.
  Pyruvate => Oxaloacetate. ATP + Pyruvate + HCO3- <=> ADP + Orthophosphate + Oxaloacetate (R00344, EC 6.4.1.1). Catalysed by pyruvate carboxylase: CBI38_18195.

Compounds on the reference map, across all species:
Pyruvate; Acetyl-CoA; 2-Oxoglutarate; Oxaloacetate; Succinate; Thiamin diphosphate; Phosphoenolpyruvate; Succinyl-CoA; Fumarate; (S)-Malate; Citrate; Isocitrate; cis-Aconitate; 2-(alpha-Hydroxyethyl)thiamine diphosphate; Oxalosuccinate; 3-Carboxy-1-hydroxypropyl-ThPP; Enzyme N6-(lipoyl)lysine; Enzyme N6-(dihydrolipoyl)lysine; [Dihydrolipoyllysine-residue succinyltransferase] S-succinyldihydrolipoyllysine; [Dihydrolipoyllysine-residue acetyltransferase] S-acetyldihydrolipoyllysine

Modules complete in this genome:
  Citrate cycle, first carbon oxidation, oxaloacetate => 2-oxoglutarate (M00010)
  Citrate cycle, second carbon oxidation, 2-oxoglutarate => oxaloacetate (M00011)
  Gluconeogenesis, oxaloacetate => fructose-6P (M00003)
  Citrate cycle (TCA cycle, Krebs cycle) (M00009)
  Pyruvate oxidation, pyruvate => acetyl-CoA (M00307)

Related pathways:
  Glycolysis / Gluconeogenesis; Ascorbate and aldarate metabolism; Fatty acid biosynthesis; Fatty acid degradation; Oxidative phosphorylation; Arginine biosynthesis; Alanine, aspartate and glutamate metabolism; Valine, leucine and isoleucine degradation; Tyrosine metabolism; D-Amino acid metabolism; Glyoxylate and dicarboxylate metabolism
